Organism: Brassica napus
Source: MapMan bin assignment (PLAZA 5.0)

Genes assigned to this bin (2):
- A07p37760
- C06p45640

MapMan bin: Photosynthesis > photophosphorylation > photosystem II > assembly > stabilizing factor (Psb33)
Identifier: 1.1.1.3.13
Parent bin: Photosynthesis > photophosphorylation > photosystem II > assembly
